Organism: Toxocara canis. Proteins placed by automatic annotation (unreviewed entries).

Sub-pathway: glutathione from L-cysteine and L-glutamate
Step 1 of 2: glutamate--cysteine ligase (EC 6.3.2.2). Genes: gcs-1 (Tcan_12550, A0A0B2VLX8), A0A183V5B4, A0A183VEH6
  L-cysteine + L-glutamate + ATP = gamma-L-glutamyl-L-cysteine + ADP + phosphate + H(+) [RHEA:13285]
Step 2 of 2: glutathione synthase (EC 6.3.2.3). Genes: Gss (Tcan_17932, A0A0B2W072), A0A183V0R3
  gamma-L-glutamyl-L-cysteine + glycine + ATP = glutathione + ADP + phosphate + H(+) [RHEA:13557]

Not placed at a step:
Other members. Genes: Gclm (Tcan_02549, A0A0B2UJ05), A0A183TZA1

Pathway: glutathione biosynthesis (sulfur metabolism) in Toxocara canis.
